Pathway: Glycosaminoglycan biosynthesis - heparan sulfate / heparin - Tetranychus urticae (two-spotted spider mite)
KEGG pathway tut00534
Organism: Tetranychus urticae (two-spotted spider mite) (Eukaryotes > Animals > other Arthropods > Chelicerates)
Derived from the reference map by orthology, which does not show that the pathway is active here.
Class: Metabolism > Glycan biosynthesis and metabolism

Heparan sulfate (HS) and heparin (Hep) are glycosaminoglycans with repeating disaccharide units that consist of alternating residues of alpha-D-glucosamine (GlcN) and uronic acid, the latter being either beta-D-glucuronic acid (GlcA) or alpha-L-iduronic acid (IdoA). In these sugar residues, sulfation modification may be performed at various positions. Structural studies show that Hep possesses a higher degree of sulfation than HS. The biosynthesis of HS/Hep occurs with the addition of the first GlcNAc residue by EXTL3 glycosyltransferase after completion of tetrasaccharide linkage region attached to serine residue of a core protein. The chain polymeraization is then catalyzed by EXT1 and EXT2 transferases. As the chain polymerizes, HS/Hep undergoes a series of modification reactions including N-deacetylation, N-sulfation, epimerization, and subsequently O-sulfation. As final products of biosynthesis, HS is present in the form of hepran sulfate proteoglycan (HSPG) whereas Hep exists as a sugar chain without a core protein. The proteoglycan families with HS, as well as CS (chondroitin sulfate), DS (dermatan sulfate), and KS (keratan sulfate), are composed of two main types depending on the subcellular locations: cell membrane and extracellular matrix. HS/Hep has been shown to bind to a variety of molecules, such as growth factors, chemokines, morphogens, and extracellular matrix components.

Glycosaminoglycan biosynthesis, linkage tetrasaccharide (module M00057, complete in this genome)
Step 1: [Protein]-L-serine => (Xyl)1 (Ser)1. UDP-D-xylose + [Protein]-L-serine <=> UDP + G00154 (R05925, EC 2.4.2.26). Catalysed by protein xylosyltransferase: oxt (107368395).
Step 2: (Xyl)1 (Ser)1 => (Gal)1 (Xyl)1 (Ser)1. UDP-D-galactose + G00154 <=> UDP + G00155 (R05926, EC 2.4.1.133). Catalysed by xylosylprotein 4-beta-galactosyltransferase: beta4GalT7 (107362732).
Step 3: (Gal)1 (Xyl)1 (Ser)1 => (Gal)2 (Xyl)1 (Ser)1. UDP-D-galactose + G00155 <=> UDP + G00156 (R05927, EC 2.4.1.134). Catalysed by galactosylxylosylprotein 3-beta-galactosyltransferase: 107368691.
Step 4: (Gal)2 (Xyl)1 (Ser)1 => (Gal)2 (GlcA)1 (Xyl)1 (Ser)1. UDP-D-glucuronate + G00156 <=> UDP + G00157 (R05928, EC 2.4.1.135). Catalysed by galactosylgalactosylxylosylprotein 3-beta-glucuronosyltransferase 3: 107368315.

Glycosaminoglycan biosynthesis, heparan sulfate backbone (module M00059, complete in this genome)
Step 1: (Gal)2 (GlcA)1 (Xyl)1 (Ser)1 => (Gal)2 (GlcA)1 (GlcNAc)1 (Xyl)1 (Ser)1. UDP-N-acetyl-D-glucosamine + G00157 <=> UDP + G00162 (R05930, EC 2.4.1.223). Catalysed by alpha-1,4-N-acetylglucosaminyltransferase EXTL3: botv (107366477).
Step 2: (Gal)2 (GlcA)1 (GlcNAc)1 (Xyl)1 (Ser)1 => (Gal)2 (GlcA)2 (GlcNAc)1 (Xyl)1 (Ser)1. UDP-D-glucuronate + G00162 <=> UDP + G00163 (R05935, EC 2.4.1.225). Catalysed by glucuronyl/N-acetylglucosaminyl transferase EXT1: ttv (107367244), 107371591, 107371607; glucuronyl/N-acetylglucosaminyl transferase EXT2: sotv (107361403).
Step 3: (Gal)2 (GlcA)2 (GlcNAc)1 (Xyl)1 (Ser)1 => (Gal)2 (GlcA)2 (GlcNAc)2 (Xyl)1 (Ser)1. UDP-N-acetyl-D-glucosamine + G00163 <=> UDP + G00164 (R05936, EC 2.4.1.224). Catalysed by alpha-1,4-N-acetylglucosaminyltransferase EXTL3: botv.

Further reactions
* G00164 + UDP-D-glucuronate <=> G00165 + UDP (R10138, EC 2.4.1.225). Catalysed by glucuronyl/N-acetylglucosaminyl transferase EXT1: ttv, 107371591, 107371607; glucuronyl/N-acetylglucosaminyl transferase EXT2: sotv.
* G00165 + UDP-N-acetyl-D-glucosamine <=> G13062 + UDP (R10139, EC 2.4.1.224). Catalysed by glucuronyl/N-acetylglucosaminyl transferase EXT1: ttv, 107371591, 107371607; glucuronyl/N-acetylglucosaminyl transferase EXT2: sotv.

Other genes on the map
* sfl (107360017): bifunctional heparan sulfate N-deacetylase/N-sulfotransferase [K02577; EC 3.5.1.-, 2.8.2.8]
* Hsepi (107372174): D-glucuronyl C5-epimerase B-like isoform X1 [K01793; EC 5.1.3.17]
* 107366458: heparin sulfate O-sulfotransferase [K02513; EC 2.8.2.-]
* Hs6st (107360792): heparan-sulfate 6-O-sulfotransferase 2 [K02514; EC 2.8.2.-]
* 107367708: heparan sulfate glucosamine 3-O-sulfotransferase 5-like [K08104; EC 2.8.2.23]

Modules complete in this genome
* Glycosaminoglycan biosynthesis, linkage tetrasaccharide (M00057)
* Glycosaminoglycan biosynthesis, heparan sulfate backbone (M00059)
